Glycolysis in Pseudodesulfovibrio alkaliphilus

Class: Carbohydrate degradation. Proteins placed by automatic annotation (unreviewed entries).

Sub-pathway: D-glyceraldehyde 3-phosphate and glycerone phosphate from D-glucose
Step 2 of 4: glucose-6-phosphate isomerase (EC 5.3.1.9). Genes: pgi (GKC30_06025, A0A7K1KM68)
  alpha-D-glucose 6-phosphate = beta-D-fructose 6-phosphate [RHEA:11816]
Step 3 of 4: 6-phosphofructokinase (EC 2.7.1.11); diphosphate--fructose-6-phosphate 1-phosphotransferase (EC 2.7.1.90). Genes: pfkA (GKC30_05650, A0A7K1KME9), pfkA (GKC30_08255, A0A7K1KP02)
  beta-D-fructose 6-phosphate + ATP = beta-D-fructose 1,6-bisphosphate + ADP + H(+) [RHEA:16109]
  beta-D-fructose 6-phosphate + diphosphate = beta-D-fructose 1,6-bisphosphate + phosphate + H(+) [RHEA:13613]

Sub-pathway: D-glyceraldehyde 3-phosphate from glycerone phosphate
Step 1 of 1: triose-phosphate isomerase (EC 5.3.1.1). Genes: tpiA (GKC30_11540, A0A7K1KQA1)
  D-glyceraldehyde 3-phosphate = dihydroxyacetone phosphate [RHEA:18585]

Sub-pathway: pyruvate from D-glyceraldehyde 3-phosphate
Step 2 of 5: phosphoglycerate kinase (EC 2.7.2.3). Genes: pgk (GKC30_11545, A0A7K1KQN2)
  (2R)-3-phosphoglycerate + ATP = (2R)-3-phospho-glyceroyl phosphate + ADP [RHEA:14801]
Step 3 of 5: phosphoglycerate mutase (2,3-diphosphoglycerate-dependent) (EC 5.4.2.11); phosphoglycerate mutase (2,3-diphosphoglycerate-independent) (EC 5.4.2.12). Genes: gpmA (GKC30_05055, A0A7K1KLP6), gpmI (GKC30_11975, A0A7K1KQI1)
  (2R)-2-phosphoglycerate = (2R)-3-phosphoglycerate [RHEA:15901]
Step 4 of 5: phosphopyruvate hydratase (EC 4.2.1.11). Genes: eno (GKC30_13075, A0A7K1KR49)
  (2R)-2-phosphoglycerate = phosphoenolpyruvate + H2O [RHEA:10164]
Step 5 of 5: pyruvate kinase (EC 2.7.1.40). Genes: pyk (GKC30_02490, A0A7K1KKA7)
  pyruvate + ATP = phosphoenolpyruvate + ADP + H(+) [RHEA:18157]
